16S rRNA modification in Vallitalea guaymasensis Ra1766G1

Genome GCF_018141425.1 (Clostridia); 10 of 16 orthologous groups present.

- RsmA, 16S rRNA A1518 and A1519 N6-dimethyltransferase RsmA/KsgA/DIM1 (COG0030; EC 2.1.1.182): HYG85_RS03980 (WP_212692384.1, 281 aa), HYG85_RS07310 (WP_212692924.1, 260 aa), HYG85_RS11145 (WP_212693742.1, 290 aa)
- RsmB, 16S rRNA C967 or C1407 C5-methylase, RsmB/RsmF family (COG0144; EC 2.1.1.176): HYG85_RS00240 (WP_212691811.1, 457 aa), HYG85_RS22275 (WP_212691485.1, 455 aa)
- RsmD, 16S rRNA G966 N2-methylase RsmD (COG0742; EC 2.1.1.171): HYG85_RS00180 (WP_212691803.1, 188 aa)
- RsmE, 16S rRNA U1498 N3-methylase RsmE (COG1385; EC 2.1.1.193): HYG85_RS19680 (WP_212691100.1, 245 aa)
- RsmG, 16S rRNA G527 N7-methylase RsmG (COG0357; EC 2.1.1.170): HYG85_RS10705 (WP_212693453.1, 239 aa)
- RmsH, 16S rRNA C1402 N4-methylase RsmH (COG0275; EC 2.1.1.199): HYG85_RS12970 (WP_212690009.1, 349 aa), HYG85_RS21875 (WP_212691444.1, 314 aa)
- RsmI, 16S rRNA C1402 (ribose-2'-O) methylase RsmI (COG0313; EC 2.1.1.198): HYG85_RS10905 (WP_212693469.1, 284 aa)
- RimM, 16S rRNA maturation factor RimM (COG0806): HYG85_RS00090 (WP_113674773.1, 169 aa)
- RsuA, 16S rRNA U516 or 23S rRNA U2605 pseudouridylate synthase RsuA (COG1187; EC 5.4.99.19): HYG85_RS23840 (WP_113674879.1, 236 aa)
- YbeY, 16S rRNA maturation RNase YbeY (COG0319): HYG85_RS23550 (WP_244971254.1, 165 aa)
Not found in this genome: RsmC (COG2813), IMP4 (COG2136), Nop10 (COG2260), Tsr3 (COG2042), GAR1 (COG3277), RlmE (COG0293)
